Complex: Predicted complex DEFB125-OSCP1-WDR54
Organism: Homo sapiens
Complex Portal accession: CPX-22843

Components:
1. DEFB125 (Beta-defensin 125, UniProt Q8N687)
2. OSCP1 (Protein OSCP1, UniProt Q8WVF1)
3. WDR54 (WD repeat-containing protein 54, UniProt Q9H977)

hu.MAP: huMAP3_10316.1
Evidence: machine learning method evidence used in automatic assertion (ECO:0008004)